A KEGG organism pathway
Organism: Chryseobacterium piperi (Prokaryotes > Bacteria > Bacteroidota > Chryseobacterium)
The steps and any description are KEGG's general ones. This genome's genes are matched to them by orthology.

[Genes]
* CJF12_09240: 16S ribosomal RNA [K01977]
* CJF12_11140: 16S ribosomal RNA [K01977]
* CJF12_11190: 16S ribosomal RNA [K01977]
* CJF12_16095: 16S ribosomal RNA [K01977]
* CJF12_16120: 16S ribosomal RNA [K01977]
* CJF12_09225: 23S ribosomal RNA [K01980]
* CJF12_11125: 23S ribosomal RNA [K01980]
* CJF12_11175: 23S ribosomal RNA [K01980]
* CJF12_16110: 23S ribosomal RNA [K01980]
* CJF12_16135: 23S ribosomal RNA [K01980]
* rrf (CJF12_09220): 5S ribosomal RNA [K01985]
* rrf (CJF12_11120): 5S ribosomal RNA [K01985]
* rrf (CJF12_11170): 5S ribosomal RNA [K01985]
* rrf (CJF12_16115): 5S ribosomal RNA [K01985]
* rrf (CJF12_16140): 5S ribosomal RNA [K01985]
* CJF12_07800: 30S ribosomal protein S1 [K02945]
* rpsB (CJF12_16410): 30S ribosomal protein S2 [K02967]
* CJF12_12140: 30S ribosomal protein S3 [K02982]
* CJF12_12045: 30S ribosomal protein S4 [K02986]
* CJF12_12085: 30S ribosomal protein S5 [K02988]
* CJF12_03025: 30S ribosomal protein S6 [K02990]
* CJF12_12250: 30S ribosomal protein S7 [K02992]
* CJF12_12100: 30S ribosomal protein S8 [K02994]
* CJF12_16405: 30S ribosomal protein S9 [K02996]
* CJF12_12240: 30S ribosomal protein S10 [K02946]
* CJF12_12050: 30S ribosomal protein S11 [K02948]
* CJF12_12255: 30S ribosomal protein S12 [K02950]
* CJF12_12055: 30S ribosomal protein S13 [K02952]
* CJF12_12105: 30S ribosomal protein S14 [K02954]
* CJF12_08350: 30S ribosomal protein S15 [K02956]
* CJF12_18775: 30S ribosomal protein S16 [K02959]
* CJF12_12125: 30S ribosomal protein S17 [K02961]
* rpsR (CJF12_03020): 30S ribosomal protein S18 [K02963]
* CJF12_12150: 30S ribosomal protein S19 [K02965]
* CJF12_12380: 30S ribosomal protein S20 [K02968]
* CJF12_17070: 30S ribosomal protein S21 [K02970]
* CJF12_16790: 30S ribosomal protein THX [K19033]
* CJF12_17185: 50S ribosomal protein L1 [K02863]
* CJF12_12155: 50S ribosomal protein L2 [K02886]
* CJF12_12170: 50S ribosomal protein L3 [K02906]
* CJF12_12165: 50S ribosomal protein L4 [K02926]
* CJF12_12110: 50S ribosomal protein L5 [K02931]
* CJF12_12095: 50S ribosomal protein L6 [K02933]
* CJF12_03015: 50S ribosomal protein L9 [K02939]
* CJF12_17190: 50S ribosomal protein L10 [K02864]
* rplK (CJF12_17180): 50S ribosomal protein L11 [K02867]
* CJF12_17195: 50S ribosomal protein L7/L12 [K02935]
* CJF12_16400: 50S ribosomal protein L13 [K02871]
* CJF12_12120: 50S ribosomal protein L14 [K02874]
* CJF12_12075: 50S ribosomal protein L15 [K02876]
* CJF12_12135: 50S ribosomal protein L16 [K02878]
* CJF12_12035: 50S ribosomal protein L17 [K02879]
* CJF12_12090: 50S ribosomal protein L18 [K02881]
* CJF12_07770: 50S ribosomal protein L19 [K02884]
* CJF12_04895: 50S ribosomal protein L20 [K02887]
* rplU (CJF12_15025): 50S ribosomal protein L21 [K02888]
* CJF12_12145: 50S ribosomal protein L22 [K02890]
* CJF12_12160: 50S ribosomal protein L23 [K02892]
* CJF12_12115: 50S ribosomal protein L24 [K02895]
* CJF12_13530: 50S ribosomal protein L25 [K02897]
* CJF12_15030: 50S ribosomal protein L27 [K02899]
* CJF12_18275: 50S ribosomal protein L28 [K02902]
* CJF12_12130: 50S ribosomal protein L29 [K02904]
* rpmD (CJF12_12080): 50S ribosomal protein L30 [K02907]
* CJF12_16270: type B 50S ribosomal protein L31 [K02909]
* rpmF (CJF12_16540): 50S ribosomal protein L32 [K02911]
* rpmG (CJF12_18270): 50S ribosomal protein L33 [K02913]
* CJF12_16575: 50S ribosomal protein L34 [K02914]
* CJF12_04890: 50S ribosomal protein L35 [K02916]
* CJF12_12060: 50S ribosomal protein L36 [K02919]

The pathway described above: Ribosome - Chryseobacterium piperi
KEGG pathway cpip03010
Class: Genetic Information Processing > Translation
